A KEGG organism pathway
Organism: Anatilimnocola aquadivae NA78
The steps and any description are KEGG's general ones. This genome's genes are matched to them by orthology.
Only part of this genome's gene assignments is listed here.

## Reaction sequence 1 (genes listed for only part of it)
Step 1: Glycine + Lipoylprotein => [Protein]-S8-aminomethyldihydrolipoyllysine + CO2. Reaction R03425.
Step 2: [Protein]-S8-aminomethyldihydrolipoyllysine + Tetrahydrofolate <=> Dihydrolipoylprotein + 5,10-Methylenetetrahydrofolate + Ammonia (R04125, EC 2.1.2.10). Catalysed by glycine cleavage system T protein (aminomethyltransferase): gcvT (NA78x_002583).
Step 3: Dihydrolipoylprotein => Lipoylprotein. Dihydrolipoylprotein + NAD+ <=> Lipoylprotein + NADH + H+ (R03815, EC 1.8.1.4). Catalysed by dihydrolipoyl dehydrogenase: lpdA (NA78x_006006).
Step 4: From the substrate of step 2: Glycine + Tetrahydrofolate => Ammonia + 5,10-Methylenetetrahydrofolate. Glycine + Tetrahydrofolate + NAD+ <=> 5,10-Methylenetetrahydrofolate + Ammonia + CO2 + NADH + H+ (R01221, EC 1.4.1.27). Catalysed by dihydrolipoyl dehydrogenase: lpdA; glycine cleavage system T protein (aminomethyltransferase): gcvT.

## Further reactions
- L-Serine => Pyruvate. L-Serine <=> Pyruvate + Ammonia (R00220, EC 4.3.1.19). Catalysed by threonine dehydratase: ilvA (NA78x_001618), ilvA (NA78x_002652).
- L-Threonine => 2-Oxobutanoate. L-Threonine <=> 2-Oxobutanoate + Ammonia (R00996, EC 4.3.1.19). Catalysed by threonine dehydratase: ilvA.

Name of this pathway: Glycine, serine and threonine metabolism - Anatilimnocola aquadivae NA78
KEGG pathway aaqd00260
Class: Metabolism > Amino acid metabolism

Serine is derived from 3-phospho-D-glycerate, an intermediate of glycolysis, and glycine is derived from serine. Threonine is an essential amino acid, which animals cannot synthesize. In bacteria and plants, threonine is derived from aspartate.
